One subsystem of AGORA2 Lachnospiraceae nov ERR1022380, a genome-scale metabolic model of Lachnospiraceae nov ERR1022380, version 2.01: 15 reactions and 18 genes.
Reactions are grouped by the subsystem they have in other AGORA2 strains.

- S-Adenosyl-L-homocysteine + H2O <-> Adenine + S-Ribosyl-L-homocysteine in the cytoplasm. S-adenosylhomocysteine nucleosidase reversible (EC 3.2.2.9), encoded by (ERR1022380.contigs.RAST.CDS.2660 or ERR1022380.contigs.RAST.CDS.3876) and (ERR1022380.contigs.RAST.CDS.2660 or ERR1022380.contigs.RAST.CDS.3876).
- S-Ribosyl-L-homocysteine -> 4,5-dihydroxy-2,3-pentanedione + L-homocysteine in the cytoplasm. S-ribosylhomocysteine cleavage enzyme (EC 4.4.1.21), encoded by ERR1022380.contigs.RAST.CDS.326.
- O-Acetyl-L-homoserine + Reduced thioredoxin + thiosulfate(2-) <-> Acetate + H+ + L-homocysteine + Sulfite + Oxidized thioredoxin in the cytoplasm. O-Acetyl-L-homoserine acetate-lyase (EC 2.5.1.49), encoded by ERR1022380.contigs.RAST.CDS.3906 or ERR1022380.contigs.RAST.CDS.3828.
- O-Acetyl-L-serine + Reduced thioredoxin + thiosulfate(2-) <-> Acetate + L-cysteine + H+ + Sulfite + Oxidized thioredoxin in the cytoplasm. cysteine synthase (Thiosulfate) (EC 2.5.1.47), encoded by ERR1022380.contigs.RAST.CDS.3024 or ERR1022380.contigs.RAST.CDS.1201.
- L-cysteine + H2O -> Hydrogen sulfide + Ammonium + Pyruvate in the cytoplasm. Cysteine Desulfhydrase (EC 4.4.1.1), encoded by ERR1022380.contigs.RAST.CDS.3882 or ERR1022380.contigs.RAST.CDS.733 or ERR1022380.contigs.RAST.CDS.1701.
- O-Acetyl-L-homoserine + Hydrogen sulfide -> Acetate + H+ + L-homocysteine in the cytoplasm. O-acetylhomoserine (thiol)-lyase (EC 2.5.1.49), encoded by ERR1022380.contigs.RAST.CDS.3906 or ERR1022380.contigs.RAST.CDS.3828.
- 5-Methyltetrahydrofolate + L-homocysteine <-> H+ + L-methionine + 5,6,7,8-Tetrahydrofolate in the cytoplasm. 5-MethyltetrahydrofolateL-homocysteine S-methyltransferase (EC 2.1.1.13), encoded by ERR1022380.contigs.RAST.CDS.2087 or ERR1022380.contigs.RAST.CDS.2088.
- ATP + H2O + L-methionine -> S-Adenosyl-L-methionine + phosphate + Diphosphate in the cytoplasm. Methionine Adenosyltransferase (EC 2.5.1.6), encoded by ERR1022380.contigs.RAST.CDS.485.
- L-Methionine Sulfoxide + Reduced thioredoxin <-> H2O + L-methionine + Oxidized thioredoxin in the cytoplasm. L-methionine-S-oxide reductase, reversible (EC 1.8.4.13, 1.8.4.14), encoded by ERR1022380.contigs.RAST.CDS.4509.
- O-Acetyl-L-serine + Hydrogen sulfide -> Acetate + L-cysteine + H+ in the cytoplasm. cysteine synthase (EC 2.5.1.47), encoded by ERR1022380.contigs.RAST.CDS.3024 or ERR1022380.contigs.RAST.CDS.1201.
- Hydrogen sulfide + O-Succinyl-L-homoserine -> H+ + L-homocysteine + Succinate in the cytoplasm. O-succinylhomoserine lyase (H2S), irreversible (EC 4.2.99.9), encoded by ERR1022380.contigs.RAST.CDS.3828 or ERR1022380.contigs.RAST.CDS.3906.
- L-cystathionine + H2O -> L-homocysteine + Ammonium + Pyruvate in the cytoplasm. cystathionine b-lyase (EC 4.4.1.8), encoded by ERR1022380.contigs.RAST.CDS.1701 or ERR1022380.contigs.RAST.CDS.733 or ERR1022380.contigs.RAST.CDS.3882.
- L-homoserine + Succinyl-CoA -> CoA + O-Succinyl-L-homoserine in the cytoplasm. homoserine O-succinyltransferase (EC 2.3.1.46), encoded by ERR1022380.contigs.RAST.CDS.2755.
- Acetyl-CoA + L-serine -> O-Acetyl-L-serine + CoA in the cytoplasm. Serine acetyltransferase (EC 2.3.1.30), encoded by ERR1022380.contigs.RAST.CDS.1716.
- L-serine -> Ammonium + Pyruvate in the cytoplasm. L-Serine Ammonia-Lyase Ec:4.3.1.17, encoded by ERR1022380.contigs.RAST.CDS.2253 and ERR1022380.contigs.RAST.CDS.2252.

Subsystem: Methionine and cysteine metabolism